A KEGG organism pathway
Organism: Emticicia sp. 21SJ11W-3 (Prokaryotes > Bacteria > Bacteroidota > Emticicia)
The steps and any description are KEGG's general ones. This genome's genes are matched to them by orthology.

Reactions:
- 3-Hydroxy-3-(4-methylpent-3-en-1-yl)glutaryl-CoA => 7-Methyl-3-oxo-6-octenoyl-CoA. 3-Hydroxy-3-(4-methylpent-3-en-1-yl)glutaryl-CoA <=> 7-Methyl-3-oxo-6-octenoyl-CoA + Acetate (R08090, EC 4.1.3.4). Catalysed by hydroxymethylglutaryl-CoA lyase: MB380_10625.
- 7-Methyl-3-oxo-6-octenoyl-CoA => 5-Methylhex-4-enoyl-CoA. 7-Methyl-3-oxo-6-octenoyl-CoA + CoA <=> 5-Methylhex-4-enoyl-CoA + Acetyl-CoA (R08091, EC 2.3.1.16). Catalysed by acetyl-CoA acyltransferase: MB380_17965.
- (2E)-5-Methylhexa-2,4-dienoyl-CoA => 3-Hydroxy-5-methylhex-4-enoyl-CoA. (2E)-5-Methylhexa-2,4-dienoyl-CoA + H2O <=> 3-Hydroxy-5-methylhex-4-enoyl-CoA (R08093, EC 4.2.1.17). Catalysed by 3-hydroxyacyl-CoA dehydrogenase / enoyl-CoA hydratase / 3-hydroxybutyryl-CoA epimerase: MB380_05840.
- 3-Hydroxy-5-methylhex-4-enoyl-CoA => 5-Methyl-3-oxo-4-hexenoyl-CoA. 3-Hydroxy-5-methylhex-4-enoyl-CoA + NAD+ <=> 5-Methyl-3-oxo-4-hexenoyl-CoA + NADH + H+ (R08094, EC 1.1.1.35). Catalysed by 3-hydroxyacyl-CoA dehydrogenase / enoyl-CoA hydratase / 3-hydroxybutyryl-CoA epimerase: MB380_05840.
- 5-Methyl-3-oxo-4-hexenoyl-CoA => 3-Methylcrotonyl-CoA. 5-Methyl-3-oxo-4-hexenoyl-CoA + CoA <=> 3-Methylcrotonyl-CoA + Acetyl-CoA (R08095, EC 2.3.1.16). Catalysed by acetyl-CoA acyltransferase: MB380_17965.
- cis-2-Methyl-5-isopropylhexa-2,5-dienoyl-CoA => 3-Hydroxy-2,6-dimethyl-5-methylene-heptanoyl-CoA. cis-2-Methyl-5-isopropylhexa-2,5-dienoyl-CoA + H2O <=> 3-Hydroxy-2,6-dimethyl-5-methylene-heptanoyl-CoA (R06411, EC 4.2.1.17). Catalysed by 3-hydroxyacyl-CoA dehydrogenase / enoyl-CoA hydratase / 3-hydroxybutyryl-CoA epimerase: MB380_05840.
- trans-2-Methyl-5-isopropylhexa-2,5-dienoyl-CoA => 3-Hydroxy-2,6-dimethyl-5-methylene-heptanoyl-CoA. trans-2-Methyl-5-isopropylhexa-2,5-dienoyl-CoA + H2O <=> 3-Hydroxy-2,6-dimethyl-5-methylene-heptanoyl-CoA (R06412, EC 4.2.1.17). Catalysed by 3-hydroxyacyl-CoA dehydrogenase / enoyl-CoA hydratase / 3-hydroxybutyryl-CoA epimerase: MB380_05840.

Name of this pathway: Pinene, camphor and geraniol degradation - Emticicia sp. 21SJ11W-3
KEGG pathway emz00907
Class: Metabolism > Metabolism of terpenoids and polyketides
